# Aradu.LM0YT targets

Organism: Arachis duranensis
Source: PlantRegMap
Method: promoter motif matches that lie in conserved elements or pass the FunTFBS conservation filter

Targets with a functional binding site (FunTFBS) (10):
Aradu.44K8V, Aradu.81UZ4, Aradu.CXW2P, Aradu.DGR2N, Aradu.E4Q6C, Aradu.EEY09, Aradu.F8ZRN, Aradu.L6R48, Aradu.MMQ6Z, Aradu.V3IQ0

Targets with a motif in a conserved element (116):
Aradu.0GZ0B, Aradu.7MF1E, Aradu.195DV, Aradu.DDK47, Aradu.S4BT0, Aradu.T4ST1, Aradu.62LIU, Aradu.05VAM, Aradu.4P1MR, Aradu.XN6PZ, Aradu.WAA1S, Aradu.WQ0IG, Aradu.PF3PK, Aradu.BLQ67, Aradu.200SM, Aradu.RC2C1, Aradu.PGZ01, Aradu.0SE2F, Aradu.D4NM1, Aradu.5Q2BB, Aradu.3LA4T, Aradu.U6AYI, Aradu.2W57A, Aradu.PK363, Aradu.YMY4W,
Aradu.MS2JZ, Aradu.XS1UI, Aradu.5H5FX, Aradu.ZS3RY, Aradu.E7RT1, Aradu.3F6SV, Aradu.6FB0H, Aradu.NKY3B, Aradu.UH16H, Aradu.RE11W, Aradu.00HGB, Aradu.ZX2I7, Aradu.UA393, Aradu.USW8Z, Aradu.WA7XQ, Aradu.1P5GD, Aradu.83ZEU, Aradu.KDN7B, Aradu.SUM97, Aradu.MY712, Aradu.HY0IE, Aradu.ERG91, Aradu.1P9QZ, Aradu.VY6F6, Aradu.F8CK0,
Aradu.77XML, Aradu.UK481, Aradu.U974Q, Aradu.93EIR, Aradu.DVQ9A, Aradu.VDA9L, Aradu.XNS1F, Aradu.Y99HX, Aradu.91SV9, Aradu.Q4WIY, Aradu.381YR, Aradu.Z4NMT, Aradu.7K2S3, Aradu.R1JFH, Aradu.Z7HPQ, Aradu.8F784, Aradu.C8AKW, Aradu.336K6, Aradu.H19L1, Aradu.HG75V, Aradu.EN9SZ, Aradu.GBX77, Aradu.89TY1, Aradu.P7QP3, Aradu.10AS3,
Aradu.AKB12, Aradu.H4KIC, Aradu.EI6YW, Aradu.D1SW8, Aradu.3X2L1, Aradu.X03Q4, Aradu.Z9KZ4, Aradu.C94VY, Aradu.PM4BT, Aradu.N1KEX, Aradu.4M072, Aradu.CHD0U, Aradu.EHR9Q, Aradu.D14WA, Aradu.VVK9N, Aradu.53A4D, Aradu.QR8IL, Aradu.KRG5T, Aradu.PV7AZ, Aradu.94FCR, Aradu.SD5C0, Aradu.IPD7X, Aradu.W7F71, Aradu.LZ98R, Aradu.2L8H9,
Aradu.G4TYL, Aradu.INN7R, Aradu.9PE6N, Aradu.HK886, Aradu.M530F, Aradu.KY92Y, Aradu.88K72, Aradu.89TI1, Aradu.L3TQU, Aradu.D11TE, Aradu.QXB0J, Aradu.06LYN, Aradu.2D5HC, Aradu.Z6PX5, Aradu.R9QRU, Aradu.N7M2I
